Polypeptide chain elongation in Aspergillus arachidicola

Class: Protein biosynthesis. Proteins placed by automatic annotation (unreviewed entries).

Member. Genes: AARAC_001749 (A0A2G7G1C3)
  ATP + H2O = ADP + phosphate + H(+) [RHEA:13065]
Other members. Genes: MEF1 (AARAC_005405, A0A2G7GAU0)
